# Cell cycle organisation > mitosis and meiosis > chromosome segregation > centromere assembly and maintenance > chromosome passenger complex (CPC)

Organism: Magnolia biondii
Source: MapMan bin assignment (PLAZA 5.0)

Cell cycle organisation > mitosis and meiosis > chromosome segregation > centromere assembly and maintenance > chromosome passenger complex (CPC) > kinase component beta-AURORA (2):
- MBI04_g04805_MAGBIO
- MBI12_g37713_MAGBIO

Cell cycle organisation > mitosis and meiosis > chromosome segregation > centromere assembly and maintenance > chromosome passenger complex (CPC) > component INCENP/WYRD (3):
MBI13_g20252_MAGBIO MBI15_g03895_MAGBIO MBI14_g10145_MAGBIO

Cell cycle organisation > mitosis and meiosis > chromosome segregation > centromere assembly and maintenance > chromosome passenger complex (CPC) > component BORR (1):
MBI04_g31212_MAGBIO

Identifier: 13.3.2.2.1
Parent bin: Cell cycle organisation > mitosis and meiosis > chromosome segregation > centromere assembly and maintenance
Child terms with annotated genes: Cell cycle organisation > mitosis and meiosis > chromosome segregation > centromere assembly and maintenance > chromosome passenger complex (CPC) > kinase component beta-AURORA (2); Cell cycle organisation > mitosis and meiosis > chromosome segregation > centromere assembly and maintenance > chromosome passenger complex (CPC) > component INCENP/WYRD (3); Cell cycle organisation > mitosis and meiosis > chromosome segregation > centromere assembly and maintenance > chromosome passenger complex (CPC) > component BORR (1)
